ONIVA01G29960 targets (part 2 of 7)
Oryza nivara, PlantRegMap

Method: promoter scan with the factor's binding motif, no further support

Genes with the motif in their promoter, continued:
ONIVA01G50680, ONIVA01G50690, ONIVA01G50720, ONIVA01G50730, ONIVA01G50760, ONIVA01G50850, ONIVA01G50860, ONIVA01G50870, ONIVA01G50880, ONIVA01G50900, ONIVA01G50910, ONIVA01G50920, ONIVA01G50930, ONIVA01G50940, ONIVA01G50950, ONIVA01G50970, ONIVA01G50980, ONIVA01G50990, ONIVA01G51000, ONIVA01G51010, ONIVA01G51090, ONIVA01G51170, ONIVA01G51180, ONIVA01G51190, ONIVA01G51210,
ONIVA01G51220, ONIVA01G51230, ONIVA01G51240, ONIVA01G51260, ONIVA01G51270, ONIVA01G51280, ONIVA01G51290, ONIVA01G51320, ONIVA01G51340, ONIVA01G51350, ONIVA01G51360, ONIVA01G51380, ONIVA01G51390, ONIVA01G51440, ONIVA01G51470, ONIVA01G51480, ONIVA01G51490, ONIVA01G51520, ONIVA01G51530, ONIVA01G51550, ONIVA01G51560, ONIVA01G51630, ONIVA01G51640, ONIVA01G51650, ONIVA01G51720,
ONIVA01G51750, ONIVA01G51760, ONIVA01G51770, ONIVA01G51800, ONIVA01G51830, ONIVA01G51840, ONIVA01G51850, ONIVA01G51910, ONIVA01G51920, ONIVA01G51930, ONIVA01G51960, ONIVA01G52010, ONIVA01G52020, ONIVA01G52030, ONIVA01G52040, ONIVA01G52050, ONIVA01G52060, ONIVA01G52090, ONIVA01G52110, ONIVA01G52130, ONIVA01G52140, ONIVA01G52150, ONIVA01G52180, ONIVA01G52190, ONIVA01G52210,
ONIVA02G00010, ONIVA02G00030, ONIVA02G00040, ONIVA02G00050, ONIVA02G00100, ONIVA02G00130, ONIVA02G00160, ONIVA02G00180, ONIVA02G00200, ONIVA02G00220, ONIVA02G00250, ONIVA02G00270, ONIVA02G00310, ONIVA02G00330, ONIVA02G00350, ONIVA02G00420, ONIVA02G00430, ONIVA02G00490, ONIVA02G00540, ONIVA02G00560, ONIVA02G00580, ONIVA02G00590, ONIVA02G00600, ONIVA02G00610, ONIVA02G00650,
ONIVA02G00680, ONIVA02G00690, ONIVA02G00710, ONIVA02G00720, ONIVA02G00730, ONIVA02G00760, ONIVA02G00780, ONIVA02G00820, ONIVA02G00830, ONIVA02G00840, ONIVA02G00880, ONIVA02G00900, ONIVA02G00940, ONIVA02G00960, ONIVA02G00970, ONIVA02G00980, ONIVA02G00990, ONIVA02G01010, ONIVA02G01020, ONIVA02G01030, ONIVA02G01050, ONIVA02G01060, ONIVA02G01070, ONIVA02G01080, ONIVA02G01100,
ONIVA02G01140, ONIVA02G01150, ONIVA02G01180, ONIVA02G01190, ONIVA02G01200, ONIVA02G01260, ONIVA02G01300, ONIVA02G01330, ONIVA02G01350, ONIVA02G01380, ONIVA02G01390, ONIVA02G01400, ONIVA02G01420, ONIVA02G01450, ONIVA02G01460, ONIVA02G01470, ONIVA02G01490, ONIVA02G01500, ONIVA02G01510, ONIVA02G01520, ONIVA02G01540, ONIVA02G01570, ONIVA02G01600, ONIVA02G01610, ONIVA02G01630,
ONIVA02G01640, ONIVA02G01650, ONIVA02G01660, ONIVA02G01670, ONIVA02G01690, ONIVA02G01720, ONIVA02G01730, ONIVA02G01740, ONIVA02G01770, ONIVA02G01790, ONIVA02G01800, ONIVA02G01810, ONIVA02G01820, ONIVA02G01830, ONIVA02G01860, ONIVA02G01920, ONIVA02G01930, ONIVA02G01950, ONIVA02G01980, ONIVA02G02010, ONIVA02G02060, ONIVA02G02100, ONIVA02G02120, ONIVA02G02140, ONIVA02G02150,
ONIVA02G02170, ONIVA02G02190, ONIVA02G02230, ONIVA02G02260, ONIVA02G02270, ONIVA02G02280, ONIVA02G02290, ONIVA02G02300, ONIVA02G02310, ONIVA02G02320, ONIVA02G02350, ONIVA02G02360, ONIVA02G02410, ONIVA02G02420, ONIVA02G02430, ONIVA02G02460, ONIVA02G02470, ONIVA02G02480, ONIVA02G02490, ONIVA02G02510, ONIVA02G02520, ONIVA02G02530, ONIVA02G02540, ONIVA02G02580, ONIVA02G02620,
ONIVA02G02640, ONIVA02G02660, ONIVA02G02670, ONIVA02G02710, ONIVA02G02720, ONIVA02G02740, ONIVA02G02750, ONIVA02G02810, ONIVA02G02830, ONIVA02G02840, ONIVA02G02850, ONIVA02G02880, ONIVA02G02890, ONIVA02G02900, ONIVA02G02920, ONIVA02G02950, ONIVA02G02960, ONIVA02G02970, ONIVA02G03020, ONIVA02G03030, ONIVA02G03090, ONIVA02G03110, ONIVA02G03140, ONIVA02G03150, ONIVA02G03180,
ONIVA02G03190, ONIVA02G03200, ONIVA02G03210, ONIVA02G03240, ONIVA02G03270, ONIVA02G03280, ONIVA02G03290, ONIVA02G03300, ONIVA02G03310, ONIVA02G03340, ONIVA02G03350, ONIVA02G03390, ONIVA02G03420, ONIVA02G03430, ONIVA02G03450, ONIVA02G03490, ONIVA02G03580, ONIVA02G03630, ONIVA02G03650, ONIVA02G03680, ONIVA02G03690, ONIVA02G03700, ONIVA02G03720, ONIVA02G03750, ONIVA02G03820,
ONIVA02G03830, ONIVA02G03900, ONIVA02G03920, ONIVA02G03960, ONIVA02G04060, ONIVA02G04070, ONIVA02G04120, ONIVA02G04140, ONIVA02G04190, ONIVA02G04210, ONIVA02G04410, ONIVA02G04420, ONIVA02G04460, ONIVA02G04480, ONIVA02G04500, ONIVA02G04530, ONIVA02G04540, ONIVA02G04560, ONIVA02G04570, ONIVA02G04580, ONIVA02G04590, ONIVA02G04600, ONIVA02G04610, ONIVA02G04620, ONIVA02G04630,
ONIVA02G04710, ONIVA02G04740, ONIVA02G04830, ONIVA02G04840, ONIVA02G04850, ONIVA02G04930, ONIVA02G04950, ONIVA02G04960, ONIVA02G04970, ONIVA02G04990, ONIVA02G05030, ONIVA02G05040, ONIVA02G05060, ONIVA02G05070, ONIVA02G05110, ONIVA02G05120, ONIVA02G05130, ONIVA02G05160, ONIVA02G05170, ONIVA02G05200, ONIVA02G05210, ONIVA02G05230, ONIVA02G05240, ONIVA02G05250, ONIVA02G05270,
ONIVA02G05280, ONIVA02G05290, ONIVA02G05300, ONIVA02G05350, ONIVA02G05360, ONIVA02G05390, ONIVA02G05400, ONIVA02G05420, ONIVA02G05480, ONIVA02G05500, ONIVA02G05510, ONIVA02G05590, ONIVA02G05610, ONIVA02G05650, ONIVA02G05660, ONIVA02G05680, ONIVA02G05700, ONIVA02G05750, ONIVA02G05770, ONIVA02G05790, ONIVA02G05840, ONIVA02G05870, ONIVA02G05880, ONIVA02G05890, ONIVA02G05900,
ONIVA02G05930, ONIVA02G05950, ONIVA02G05990, ONIVA02G06000, ONIVA02G06080, ONIVA02G06110, ONIVA02G06130, ONIVA02G06140, ONIVA02G06150, ONIVA02G06170, ONIVA02G06190, ONIVA02G06210, ONIVA02G06290, ONIVA02G06310, ONIVA02G06320, ONIVA02G06340, ONIVA02G06370, ONIVA02G06390, ONIVA02G06400, ONIVA02G06450, ONIVA02G06460, ONIVA02G06490, ONIVA02G06500, ONIVA02G06520, ONIVA02G06530,
ONIVA02G06560, ONIVA02G06580, ONIVA02G06590, ONIVA02G06600, ONIVA02G06640, ONIVA02G06650, ONIVA02G06660, ONIVA02G06700, ONIVA02G06720, ONIVA02G06750, ONIVA02G06810, ONIVA02G06820, ONIVA02G06840, ONIVA02G06850, ONIVA02G06860, ONIVA02G06870, ONIVA02G06880, ONIVA02G06900, ONIVA02G06910, ONIVA02G06920, ONIVA02G06930, ONIVA02G06940, ONIVA02G07000, ONIVA02G07010, ONIVA02G07030,
ONIVA02G07060, ONIVA02G07210, ONIVA02G07220, ONIVA02G07230, ONIVA02G07240, ONIVA02G07250, ONIVA02G07260, ONIVA02G07300, ONIVA02G07310, ONIVA02G07330, ONIVA02G07360, ONIVA02G07390, ONIVA02G07440, ONIVA02G07460, ONIVA02G07490, ONIVA02G07500, ONIVA02G07520, ONIVA02G07530, ONIVA02G07540, ONIVA02G07570, ONIVA02G07590, ONIVA02G07620, ONIVA02G07630, ONIVA02G07690, ONIVA02G07710,
ONIVA02G07730, ONIVA02G07770, ONIVA02G07780, ONIVA02G07790, ONIVA02G07840, ONIVA02G07850, ONIVA02G07860, ONIVA02G07900, ONIVA02G07960, ONIVA02G07970, ONIVA02G07980, ONIVA02G07990, ONIVA02G08000, ONIVA02G08020, ONIVA02G08050, ONIVA02G08060, ONIVA02G08070, ONIVA02G08090, ONIVA02G08100, ONIVA02G08110, ONIVA02G08140, ONIVA02G08160, ONIVA02G08170, ONIVA02G08220, ONIVA02G08230,
ONIVA02G08240, ONIVA02G08250, ONIVA02G08270, ONIVA02G08280, ONIVA02G08300, ONIVA02G08310, ONIVA02G08340, ONIVA02G08350, ONIVA02G08360, ONIVA02G08370, ONIVA02G08430, ONIVA02G08440, ONIVA02G08480, ONIVA02G08510, ONIVA02G08520, ONIVA02G08540, ONIVA02G08590, ONIVA02G08600, ONIVA02G08610, ONIVA02G08620, ONIVA02G08630, ONIVA02G08660, ONIVA02G08670, ONIVA02G08690, ONIVA02G08700,
ONIVA02G08710, ONIVA02G08740, ONIVA02G08760, ONIVA02G08770, ONIVA02G08780, ONIVA02G08810, ONIVA02G08820, ONIVA02G08830, ONIVA02G08840, ONIVA02G08850, ONIVA02G08890, ONIVA02G08910, ONIVA02G08960, ONIVA02G08980, ONIVA02G09030, ONIVA02G09040, ONIVA02G09060, ONIVA02G09070, ONIVA02G09090, ONIVA02G09110, ONIVA02G09120, ONIVA02G09130, ONIVA02G09140, ONIVA02G09150, ONIVA02G09170,
ONIVA02G09180, ONIVA02G09220, ONIVA02G09230, ONIVA02G09260, ONIVA02G09270, ONIVA02G09330, ONIVA02G09340, ONIVA02G09350, ONIVA02G09360, ONIVA02G09370, ONIVA02G09380, ONIVA02G09410, ONIVA02G09480, ONIVA02G09510, ONIVA02G09550, ONIVA02G09560, ONIVA02G09590, ONIVA02G09610, ONIVA02G09640, ONIVA02G09660, ONIVA02G09670, ONIVA02G09680, ONIVA02G09690, ONIVA02G09750, ONIVA02G09770,
ONIVA02G09780, ONIVA02G09820, ONIVA02G09830, ONIVA02G09850, ONIVA02G09870, ONIVA02G09880, ONIVA02G09890, ONIVA02G09900, ONIVA02G09920, ONIVA02G09940, ONIVA02G09960, ONIVA02G09990, ONIVA02G10020, ONIVA02G10040, ONIVA02G10050, ONIVA02G10060, ONIVA02G10070, ONIVA02G10080, ONIVA02G10090, ONIVA02G10100, ONIVA02G10110, ONIVA02G10120, ONIVA02G10140, ONIVA02G10150, ONIVA02G10210,
ONIVA02G10220, ONIVA02G10290, ONIVA02G10330, ONIVA02G10340, ONIVA02G10360, ONIVA02G10380, ONIVA02G10390, ONIVA02G10440, ONIVA02G10460, ONIVA02G10470, ONIVA02G10530, ONIVA02G10550, ONIVA02G10570, ONIVA02G10600, ONIVA02G10670, ONIVA02G10690, ONIVA02G10770, ONIVA02G10800, ONIVA02G10810, ONIVA02G10830, ONIVA02G10870, ONIVA02G10900, ONIVA02G10910, ONIVA02G10940, ONIVA02G10950,
ONIVA02G10980, ONIVA02G11000, ONIVA02G11010, ONIVA02G11040, ONIVA02G11050, ONIVA02G11120, ONIVA02G11130, ONIVA02G11260, ONIVA02G11270, ONIVA02G11320, ONIVA02G11340, ONIVA02G11360, ONIVA02G11380, ONIVA02G11460, ONIVA02G11490, ONIVA02G11510, ONIVA02G11520, ONIVA02G11540, ONIVA02G11590, ONIVA02G11610, ONIVA02G11620, ONIVA02G11630, ONIVA02G11660, ONIVA02G11670, ONIVA02G11690,
ONIVA02G11700, ONIVA02G11710, ONIVA02G11720, ONIVA02G11780, ONIVA02G11800, ONIVA02G11810, ONIVA02G11850, ONIVA02G11860, ONIVA02G11870, ONIVA02G11880, ONIVA02G11890, ONIVA02G11920, ONIVA02G11930, ONIVA02G11940, ONIVA02G11950, ONIVA02G11960, ONIVA02G11970, ONIVA02G11980, ONIVA02G11990, ONIVA02G12020, ONIVA02G12030, ONIVA02G12040, ONIVA02G12070, ONIVA02G12120, ONIVA02G12150,
ONIVA02G12160, ONIVA02G12230, ONIVA02G12240, ONIVA02G12260, ONIVA02G12300, ONIVA02G12310, ONIVA02G12320, ONIVA02G12330, ONIVA02G12350, ONIVA02G12380, ONIVA02G12400, ONIVA02G12430, ONIVA02G12450, ONIVA02G12460, ONIVA02G12480, ONIVA02G12530, ONIVA02G12540, ONIVA02G12570, ONIVA02G12590, ONIVA02G12620, ONIVA02G12770, ONIVA02G12790, ONIVA02G12800, ONIVA02G12810, ONIVA02G12830,
ONIVA02G12860, ONIVA02G12870, ONIVA02G12880, ONIVA02G12890, ONIVA02G12920, ONIVA02G12940, ONIVA02G12960, ONIVA02G13060, ONIVA02G13080, ONIVA02G13090, ONIVA02G13110, ONIVA02G13140, ONIVA02G13210, ONIVA02G13240, ONIVA02G13270, ONIVA02G13280, ONIVA02G13320, ONIVA02G13330, ONIVA02G13340, ONIVA02G13360, ONIVA02G13380, ONIVA02G13390, ONIVA02G13440, ONIVA02G13490, ONIVA02G13530,
ONIVA02G13550, ONIVA02G13600, ONIVA02G13610, ONIVA02G13670, ONIVA02G13690, ONIVA02G13700, ONIVA02G13720, ONIVA02G13740, ONIVA02G13750, ONIVA02G13790, ONIVA02G13800, ONIVA02G13810, ONIVA02G13850, ONIVA02G13870, ONIVA02G13910, ONIVA02G13920, ONIVA02G13930, ONIVA02G13970, ONIVA02G13980, ONIVA02G14000, ONIVA02G14010, ONIVA02G14020, ONIVA02G14030, ONIVA02G14040, ONIVA02G14050,
ONIVA02G14080, ONIVA02G14090, ONIVA02G14110, ONIVA02G14120, ONIVA02G14140, ONIVA02G14150, ONIVA02G14160, ONIVA02G14170, ONIVA02G14200, ONIVA02G14210, ONIVA02G14260, ONIVA02G14290, ONIVA02G14320, ONIVA02G14360, ONIVA02G14380, ONIVA02G14390, ONIVA02G14400, ONIVA02G14450, ONIVA02G14480, ONIVA02G14500, ONIVA02G14510, ONIVA02G14530, ONIVA02G14540, ONIVA02G14550, ONIVA02G14560,
ONIVA02G14590, ONIVA02G14600, ONIVA02G14620, ONIVA02G14720, ONIVA02G14750, ONIVA02G14770, ONIVA02G14800, ONIVA02G14840, ONIVA02G14910, ONIVA02G14930, ONIVA02G15020, ONIVA02G15080, ONIVA02G15120, ONIVA02G15130, ONIVA02G15140, ONIVA02G15150, ONIVA02G15160, ONIVA02G15200, ONIVA02G15210, ONIVA02G15240, ONIVA02G15290, ONIVA02G15310, ONIVA02G15340, ONIVA02G15350, ONIVA02G15420,
ONIVA02G15460, ONIVA02G15490, ONIVA02G15500, ONIVA02G15510, ONIVA02G15520, ONIVA02G15540, ONIVA02G15600, ONIVA02G15610, ONIVA02G15660, ONIVA02G15730, ONIVA02G15810, ONIVA02G15880, ONIVA02G15920, ONIVA02G15930, ONIVA02G15940, ONIVA02G15950, ONIVA02G16010, ONIVA02G16030, ONIVA02G16040, ONIVA02G16160, ONIVA02G16220, ONIVA02G16250, ONIVA02G16260, ONIVA02G16280, ONIVA02G16340,
ONIVA02G16400, ONIVA02G16410, ONIVA02G16420, ONIVA02G16430, ONIVA02G16460, ONIVA02G16470, ONIVA02G16480, ONIVA02G16570, ONIVA02G16590, ONIVA02G16610, ONIVA02G16620, ONIVA02G16630, ONIVA02G16670, ONIVA02G16720, ONIVA02G16740, ONIVA02G16760, ONIVA02G16770, ONIVA02G16790, ONIVA02G16800, ONIVA02G16820, ONIVA02G16880, ONIVA02G16890, ONIVA02G16930, ONIVA02G16960, ONIVA02G16990,
ONIVA02G17020, ONIVA02G17040, ONIVA02G17060, ONIVA02G17070, ONIVA02G17080, ONIVA02G17130, ONIVA02G17220, ONIVA02G17260, ONIVA02G17290, ONIVA02G17310, ONIVA02G17330, ONIVA02G17350, ONIVA02G17370, ONIVA02G17380, ONIVA02G17400, ONIVA02G17420, ONIVA02G17440, ONIVA02G17460, ONIVA02G17480, ONIVA02G17490, ONIVA02G17520, ONIVA02G17530, ONIVA02G17570, ONIVA02G17670, ONIVA02G17680,
ONIVA02G17720, ONIVA02G17760, ONIVA02G17780, ONIVA02G17820, ONIVA02G17830, ONIVA02G17860, ONIVA02G17870, ONIVA02G17940, ONIVA02G17990, ONIVA02G18000, ONIVA02G18050, ONIVA02G18060, ONIVA02G18080, ONIVA02G18160, ONIVA02G18180, ONIVA02G18240, ONIVA02G18300, ONIVA02G18320, ONIVA02G18340, ONIVA02G18350, ONIVA02G18430, ONIVA02G18440, ONIVA02G18450, ONIVA02G18480, ONIVA02G18520,
ONIVA02G18530, ONIVA02G18580, ONIVA02G18600, ONIVA02G18610, ONIVA02G18620, ONIVA02G18640, ONIVA02G18690, ONIVA02G18700, ONIVA02G18760, ONIVA02G18770, ONIVA02G18820, ONIVA02G18830, ONIVA02G18850, ONIVA02G18870, ONIVA02G18880, ONIVA02G18940, ONIVA02G18960, ONIVA02G19010, ONIVA02G19020, ONIVA02G19060, ONIVA02G19070, ONIVA02G19110, ONIVA02G19130, ONIVA02G19140, ONIVA02G19210,
ONIVA02G19220, ONIVA02G19230, ONIVA02G19250, ONIVA02G19290, ONIVA02G19310, ONIVA02G19350, ONIVA02G19360, ONIVA02G19390, ONIVA02G19400, ONIVA02G19420, ONIVA02G19440, ONIVA02G19470, ONIVA02G19480, ONIVA02G19500, ONIVA02G19540, ONIVA02G19580, ONIVA02G19600, ONIVA02G19660, ONIVA02G19770, ONIVA02G19780, ONIVA02G19790, ONIVA02G19850, ONIVA02G19870, ONIVA02G19900, ONIVA02G19910,
ONIVA02G19920, ONIVA02G19930, ONIVA02G19950, ONIVA02G19960, ONIVA02G19970, ONIVA02G20090, ONIVA02G20140, ONIVA02G20160, ONIVA02G20180, ONIVA02G20200, ONIVA02G20210, ONIVA02G20220, ONIVA02G20270, ONIVA02G20280, ONIVA02G20350, ONIVA02G20370, ONIVA02G20380, ONIVA02G20390, ONIVA02G20410, ONIVA02G20420, ONIVA02G20450, ONIVA02G20460, ONIVA02G20470, ONIVA02G20490, ONIVA02G20500,
ONIVA02G20560, ONIVA02G20590, ONIVA02G20630, ONIVA02G20640, ONIVA02G20670, ONIVA02G20680, ONIVA02G20690, ONIVA02G20710, ONIVA02G20720, ONIVA02G20790, ONIVA02G20810, ONIVA02G20820, ONIVA02G20840, ONIVA02G20870, ONIVA02G20880, ONIVA02G20890, ONIVA02G20900, ONIVA02G20910, ONIVA02G20920, ONIVA02G21000, ONIVA02G21100, ONIVA02G21120, ONIVA02G21160, ONIVA02G21180, ONIVA02G21190,
ONIVA02G21220, ONIVA02G21240, ONIVA02G21250, ONIVA02G21280, ONIVA02G21290, ONIVA02G21300, ONIVA02G21310, ONIVA02G21350, ONIVA02G21360, ONIVA02G21380, ONIVA02G21400, ONIVA02G21420, ONIVA02G21450, ONIVA02G21460, ONIVA02G21500, ONIVA02G21510, ONIVA02G21530, ONIVA02G21560, ONIVA02G21570, ONIVA02G21580, ONIVA02G21630, ONIVA02G21640, ONIVA02G21660, ONIVA02G21690, ONIVA02G21700,
ONIVA02G21750, ONIVA02G21760, ONIVA02G21850, ONIVA02G21870, ONIVA02G21890, ONIVA02G21950, ONIVA02G21960, ONIVA02G21970, ONIVA02G22010, ONIVA02G22030, ONIVA02G22050, ONIVA02G22110, ONIVA02G22120, ONIVA02G22130, ONIVA02G22150, ONIVA02G22180, ONIVA02G22220, ONIVA02G22230, ONIVA02G22250, ONIVA02G22270, ONIVA02G22280, ONIVA02G22290, ONIVA02G22330, ONIVA02G22350, ONIVA02G22370,
ONIVA02G22380, ONIVA02G22410, ONIVA02G22430, ONIVA02G22440, ONIVA02G22450, ONIVA02G22480, ONIVA02G22490, ONIVA02G22520, ONIVA02G22570, ONIVA02G22610, ONIVA02G22630, ONIVA02G22650, ONIVA02G22670, ONIVA02G22690, ONIVA02G22730, ONIVA02G22740, ONIVA02G22780, ONIVA02G22790, ONIVA02G22800, ONIVA02G22810, ONIVA02G22850, ONIVA02G22860, ONIVA02G22870, ONIVA02G22880, ONIVA02G22900,
ONIVA02G22910, ONIVA02G22930, ONIVA02G22960, ONIVA02G22980, ONIVA02G23000, ONIVA02G23010, ONIVA02G23020, ONIVA02G23030, ONIVA02G23040, ONIVA02G23050, ONIVA02G23070, ONIVA02G23080, ONIVA02G23090, ONIVA02G23100, ONIVA02G23110, ONIVA02G23170, ONIVA02G23190, ONIVA02G23200, ONIVA02G23260, ONIVA02G23270, ONIVA02G23290, ONIVA02G23300, ONIVA02G23330, ONIVA02G23400, ONIVA02G23440,
ONIVA02G23560, ONIVA02G23590, ONIVA02G23610, ONIVA02G23640, ONIVA02G23650, ONIVA02G23670, ONIVA02G23720, ONIVA02G23750, ONIVA02G23760, ONIVA02G23770, ONIVA02G23790, ONIVA02G23810, ONIVA02G23840, ONIVA02G23870, ONIVA02G23880, ONIVA02G23920, ONIVA02G23950, ONIVA02G23960, ONIVA02G23970, ONIVA02G23980, ONIVA02G24000, ONIVA02G24030, ONIVA02G24040, ONIVA02G24050, ONIVA02G24060,
ONIVA02G24070, ONIVA02G24110, ONIVA02G24120, ONIVA02G24150, ONIVA02G24180, ONIVA02G24190, ONIVA02G24220, ONIVA02G24250, ONIVA02G24270, ONIVA02G24280, ONIVA02G24320, ONIVA02G24330, ONIVA02G24340, ONIVA02G24390, ONIVA02G24550, ONIVA02G24560, ONIVA02G24670, ONIVA02G24680, ONIVA02G24700, ONIVA02G24780, ONIVA02G24790, ONIVA02G24830, ONIVA02G24880, ONIVA02G24970, ONIVA02G24980,
ONIVA02G25010, ONIVA02G25050, ONIVA02G25060, ONIVA02G25070, ONIVA02G25100, ONIVA02G25120, ONIVA02G25140, ONIVA02G25150, ONIVA02G25170, ONIVA02G25200, ONIVA02G25260, ONIVA02G25300, ONIVA02G25310, ONIVA02G25320, ONIVA02G25330, ONIVA02G25340, ONIVA02G25350, ONIVA02G25360, ONIVA02G25370, ONIVA02G25400, ONIVA02G25420, ONIVA02G25440, ONIVA02G25450, ONIVA02G25530, ONIVA02G25540,
ONIVA02G25550, ONIVA02G25560, ONIVA02G25610, ONIVA02G25670, ONIVA02G25690, ONIVA02G25700, ONIVA02G25720, ONIVA02G25730, ONIVA02G25760, ONIVA02G25800, ONIVA02G25840, ONIVA02G25890, ONIVA02G25900, ONIVA02G25910, ONIVA02G25960, ONIVA02G25980, ONIVA02G26020, ONIVA02G26050, ONIVA02G26070, ONIVA02G26090, ONIVA02G26100, ONIVA02G26140, ONIVA02G26150, ONIVA02G26230, ONIVA02G26240,
ONIVA02G26280, ONIVA02G26290, ONIVA02G26300, ONIVA02G26310, ONIVA02G26340, ONIVA02G26400, ONIVA02G26430, ONIVA02G26470, ONIVA02G26490, ONIVA02G26560, ONIVA02G26580, ONIVA02G26620, ONIVA02G26650, ONIVA02G26660, ONIVA02G26690, ONIVA02G26720, ONIVA02G26770, ONIVA02G26780, ONIVA02G26790, ONIVA02G26820, ONIVA02G26840, ONIVA02G26870, ONIVA02G26890, ONIVA02G26910, ONIVA02G26930,
ONIVA02G26950, ONIVA02G26960, ONIVA02G26970, ONIVA02G26990, ONIVA02G27010, ONIVA02G27020, ONIVA02G27040, ONIVA02G27060, ONIVA02G27080, ONIVA02G27100, ONIVA02G27170, ONIVA02G27200, ONIVA02G27210, ONIVA02G27370, ONIVA02G27400, ONIVA02G27450, ONIVA02G27490, ONIVA02G27510, ONIVA02G27530, ONIVA02G27550, ONIVA02G27560, ONIVA02G27620, ONIVA02G27630, ONIVA02G27650, ONIVA02G27730,
ONIVA02G27760, ONIVA02G27800, ONIVA02G27810, ONIVA02G27830, ONIVA02G27880, ONIVA02G27920, ONIVA02G27930, ONIVA02G28000, ONIVA02G28070, ONIVA02G28130, ONIVA02G28140, ONIVA02G28160, ONIVA02G28170, ONIVA02G28180, ONIVA02G28230, ONIVA02G28240, ONIVA02G28290, ONIVA02G28370, ONIVA02G28410, ONIVA02G28430, ONIVA02G28440, ONIVA02G28460, ONIVA02G28480, ONIVA02G28520, ONIVA02G28530,
ONIVA02G28540, ONIVA02G28560, ONIVA02G28640, ONIVA02G28660, ONIVA02G28670, ONIVA02G28680, ONIVA02G28690, ONIVA02G28720, ONIVA02G28810, ONIVA02G28830, ONIVA02G28850, ONIVA02G28870, ONIVA02G28900, ONIVA02G28920, ONIVA02G29030, ONIVA02G29050, ONIVA02G29070, ONIVA02G29080, ONIVA02G29140, ONIVA02G29170, ONIVA02G29210, ONIVA02G29220, ONIVA02G29290, ONIVA02G29320, ONIVA02G29390,
ONIVA02G29410, ONIVA02G29440, ONIVA02G29450, ONIVA02G29460, ONIVA02G29470, ONIVA02G29480, ONIVA02G29490, ONIVA02G29500, ONIVA02G29530, ONIVA02G29540, ONIVA02G29560, ONIVA02G29640, ONIVA02G29670, ONIVA02G29700, ONIVA02G29730, ONIVA02G29770, ONIVA02G29790, ONIVA02G29820, ONIVA02G29830, ONIVA02G29920, ONIVA02G29940, ONIVA02G29960, ONIVA02G29990, ONIVA02G30040, ONIVA02G30090,
ONIVA02G30140, ONIVA02G30270, ONIVA02G30300, ONIVA02G30320, ONIVA02G30340, ONIVA02G30360, ONIVA02G30370, ONIVA02G30380, ONIVA02G30420, ONIVA02G30430, ONIVA02G30510, ONIVA02G30530, ONIVA02G30660, ONIVA02G30670, ONIVA02G30680, ONIVA02G30750, ONIVA02G30780, ONIVA02G30800, ONIVA02G30840, ONIVA02G30860, ONIVA02G30870, ONIVA02G30890, ONIVA02G30980, ONIVA02G30990, ONIVA02G31030,
ONIVA02G31070, ONIVA02G31090, ONIVA02G31180, ONIVA02G31190, ONIVA02G31210, ONIVA02G31230, ONIVA02G31250, ONIVA02G31260, ONIVA02G31270, ONIVA02G31280, ONIVA02G31300, ONIVA02G31330, ONIVA02G31340, ONIVA02G31390, ONIVA02G31410, ONIVA02G31460, ONIVA02G31470, ONIVA02G31480, ONIVA02G31490, ONIVA02G31510, ONIVA02G31520, ONIVA02G31570, ONIVA02G31590, ONIVA02G31600, ONIVA02G31660,
ONIVA02G31680, ONIVA02G31700, ONIVA02G31710, ONIVA02G31740, ONIVA02G31750, ONIVA02G31780, ONIVA02G31790, ONIVA02G31840, ONIVA02G31850, ONIVA02G31860, ONIVA02G31870, ONIVA02G31930, ONIVA02G31960, ONIVA02G32030, ONIVA02G32050, ONIVA02G32080, ONIVA02G32140, ONIVA02G32160, ONIVA02G32210, ONIVA02G32220, ONIVA02G32260, ONIVA02G32280, ONIVA02G32310, ONIVA02G32320, ONIVA02G32330,
ONIVA02G32340, ONIVA02G32370, ONIVA02G32430, ONIVA02G32450, ONIVA02G32500, ONIVA02G32510, ONIVA02G32530, ONIVA02G32590, ONIVA02G32640, ONIVA02G32650, ONIVA02G32660, ONIVA02G32670, ONIVA02G32690, ONIVA02G32720, ONIVA02G32730, ONIVA02G32740, ONIVA02G32760, ONIVA02G32840, ONIVA02G32920, ONIVA02G32930, ONIVA02G32940, ONIVA02G32980, ONIVA02G33000, ONIVA02G33010, ONIVA02G33060,
ONIVA02G33070, ONIVA02G33080, ONIVA02G33090, ONIVA02G33120, ONIVA02G33150, ONIVA02G33190, ONIVA02G33200, ONIVA02G33220, ONIVA02G33300, ONIVA02G33320, ONIVA02G33330, ONIVA02G33380, ONIVA02G33400, ONIVA02G33450, ONIVA02G33480, ONIVA02G33500, ONIVA02G33510, ONIVA02G33530, ONIVA02G33550, ONIVA02G33570, ONIVA02G33580, ONIVA02G33600, ONIVA02G33610, ONIVA02G33620, ONIVA02G33640,
ONIVA02G33660, ONIVA02G33670, ONIVA02G33690, ONIVA02G33700, ONIVA02G33710, ONIVA02G33740, ONIVA02G33750, ONIVA02G33760, ONIVA02G33780, ONIVA02G33790, ONIVA02G33800, ONIVA02G33810, ONIVA02G33880, ONIVA02G33890, ONIVA02G33910, ONIVA02G33920, ONIVA02G33940, ONIVA02G33950, ONIVA02G34050, ONIVA02G34080, ONIVA02G34090, ONIVA02G34100, ONIVA02G34130, ONIVA02G34190, ONIVA02G34220,
ONIVA02G34230, ONIVA02G34290, ONIVA02G34310, ONIVA02G34320, ONIVA02G34330, ONIVA02G34340, ONIVA02G34360, ONIVA02G34380, ONIVA02G34410, ONIVA02G34430, ONIVA02G34450, ONIVA02G34460, ONIVA02G34500, ONIVA02G34520, ONIVA02G34560, ONIVA02G34580, ONIVA02G34600, ONIVA02G34630, ONIVA02G34710, ONIVA02G34740, ONIVA02G34770, ONIVA02G34780, ONIVA02G34870, ONIVA02G34900, ONIVA02G34910,
ONIVA02G34930, ONIVA02G34960, ONIVA02G35030, ONIVA02G35040, ONIVA02G35070, ONIVA02G35080, ONIVA02G35090, ONIVA02G35100, ONIVA02G35120, ONIVA02G35160, ONIVA02G35230, ONIVA02G35250, ONIVA02G35270, ONIVA02G35300, ONIVA02G35310, ONIVA02G35340, ONIVA02G35350, ONIVA02G35360, ONIVA02G35430, ONIVA02G35490, ONIVA02G35500, ONIVA02G35520, ONIVA02G35550, ONIVA02G35570, ONIVA02G35590,
ONIVA02G35660, ONIVA02G35680, ONIVA02G35770, ONIVA02G35780, ONIVA02G35830, ONIVA02G35900, ONIVA02G35920, ONIVA02G35950, ONIVA02G35960, ONIVA02G35980, ONIVA02G36020, ONIVA02G36100, ONIVA02G36120, ONIVA02G36140, ONIVA02G36150, ONIVA02G36250, ONIVA02G36260, ONIVA02G36270, ONIVA02G36310, ONIVA02G36330, ONIVA02G36340, ONIVA02G36370, ONIVA02G36420, ONIVA02G36430, ONIVA02G36480,
ONIVA02G36490, ONIVA02G36500, ONIVA02G36580, ONIVA02G36590, ONIVA02G36640, ONIVA02G36660, ONIVA02G36710, ONIVA02G36760, ONIVA02G36770, ONIVA02G36780, ONIVA02G36810, ONIVA02G36880, ONIVA02G36900, ONIVA02G36910, ONIVA02G36920, ONIVA02G36930, ONIVA02G36940, ONIVA02G36950, ONIVA02G36960, ONIVA02G36970, ONIVA02G37010, ONIVA02G37030, ONIVA02G37040, ONIVA02G37070, ONIVA02G37100,
ONIVA02G37110, ONIVA02G37150, ONIVA02G37160, ONIVA02G37190, ONIVA02G37230, ONIVA02G37270, ONIVA02G37280, ONIVA02G37290, ONIVA02G37300, ONIVA02G37320, ONIVA02G37340, ONIVA02G37350, ONIVA02G37360, ONIVA02G37370, ONIVA02G37380, ONIVA02G37430, ONIVA02G37440, ONIVA02G37450, ONIVA02G37460, ONIVA02G37470, ONIVA02G37510, ONIVA02G37550, ONIVA02G37570, ONIVA02G37630, ONIVA02G37650,
ONIVA02G37700, ONIVA02G37750, ONIVA02G37770, ONIVA02G37780, ONIVA02G37810, ONIVA02G37820, ONIVA02G37890, ONIVA02G37900, ONIVA02G37910, ONIVA02G37920, ONIVA02G37930, ONIVA02G37940, ONIVA02G37950, ONIVA02G37960, ONIVA02G37970, ONIVA02G37980, ONIVA02G37990, ONIVA02G38000, ONIVA02G38020, ONIVA02G38040, ONIVA02G38050, ONIVA02G38070, ONIVA02G38080, ONIVA02G38120, ONIVA02G38170,
ONIVA02G38230, ONIVA02G38270, ONIVA02G38310, ONIVA02G38320, ONIVA02G38330, ONIVA02G38350, ONIVA02G38370, ONIVA02G38380, ONIVA02G38400, ONIVA02G38410, ONIVA02G38440, ONIVA02G38450, ONIVA02G38470, ONIVA02G38540, ONIVA02G38550, ONIVA02G38570, ONIVA02G38580, ONIVA02G38600, ONIVA02G38620, ONIVA02G38650, ONIVA02G38690, ONIVA02G38700, ONIVA02G38730, ONIVA02G38740, ONIVA02G38750,
ONIVA02G38770, ONIVA02G38780, ONIVA02G38790, ONIVA02G38820, ONIVA02G38870, ONIVA02G38910, ONIVA02G38930, ONIVA02G38940, ONIVA02G38970, ONIVA02G38980, ONIVA02G39000, ONIVA02G39040, ONIVA02G39130, ONIVA02G39250, ONIVA02G39300, ONIVA02G39330, ONIVA02G39390, ONIVA02G39420, ONIVA02G39470, ONIVA02G39510, ONIVA02G39530, ONIVA02G39540, ONIVA02G39590, ONIVA02G39650, ONIVA02G39700,
ONIVA02G39710, ONIVA02G39740, ONIVA02G39780, ONIVA02G39810, ONIVA02G39820, ONIVA02G39830, ONIVA02G39840, ONIVA02G39850, ONIVA02G39870, ONIVA02G39900, ONIVA02G39910, ONIVA02G39920, ONIVA02G39930, ONIVA02G39940, ONIVA02G39950, ONIVA02G40010, ONIVA02G40030, ONIVA02G40040, ONIVA02G40080, ONIVA02G40110, ONIVA02G40160, ONIVA02G40200, ONIVA02G40210, ONIVA02G40230, ONIVA02G40280,
ONIVA02G40300, ONIVA02G40340, ONIVA02G40370, ONIVA02G40380, ONIVA02G40440, ONIVA02G40450, ONIVA02G40460, ONIVA02G40540, ONIVA02G40620, ONIVA02G40630, ONIVA02G40640, ONIVA02G40670, ONIVA02G40680, ONIVA02G40690, ONIVA02G40730, ONIVA02G40750, ONIVA02G40790, ONIVA02G40800, ONIVA02G40820, ONIVA02G40830, ONIVA02G40870, ONIVA02G40880, ONIVA02G40900, ONIVA02G40930, ONIVA02G40970,
ONIVA02G40990, ONIVA02G41000, ONIVA02G41010, ONIVA02G41030, ONIVA02G41070, ONIVA02G41080, ONIVA02G41090, ONIVA02G41100, ONIVA02G41170, ONIVA02G41230, ONIVA02G41250, ONIVA02G41260, ONIVA02G41270, ONIVA02G41290, ONIVA02G41330, ONIVA02G41340, ONIVA02G41350, ONIVA02G41360, ONIVA03G00010, ONIVA03G00020, ONIVA03G00050, ONIVA03G00100, ONIVA03G00110, ONIVA03G00140, ONIVA03G00180,
ONIVA03G00210, ONIVA03G00230, ONIVA03G00240, ONIVA03G00270, ONIVA03G00360, ONIVA03G00380, ONIVA03G00390, ONIVA03G00470, ONIVA03G00500, ONIVA03G00520, ONIVA03G00530, ONIVA03G00570, ONIVA03G00580, ONIVA03G00600, ONIVA03G00640, ONIVA03G00660, ONIVA03G00670, ONIVA03G00680, ONIVA03G00690, ONIVA03G00700, ONIVA03G00740, ONIVA03G00790, ONIVA03G00810, ONIVA03G00830, ONIVA03G00930,
ONIVA03G00940, ONIVA03G00950, ONIVA03G00980, ONIVA03G00990, ONIVA03G01010, ONIVA03G01020, ONIVA03G01060, ONIVA03G01090, ONIVA03G01100, ONIVA03G01120, ONIVA03G01140, ONIVA03G01150, ONIVA03G01160, ONIVA03G01170, ONIVA03G01210, ONIVA03G01220, ONIVA03G01240, ONIVA03G01260, ONIVA03G01300, ONIVA03G01310, ONIVA03G01340, ONIVA03G01370, ONIVA03G01490, ONIVA03G01530, ONIVA03G01560,
ONIVA03G01620, ONIVA03G01640, ONIVA03G01710, ONIVA03G01750, ONIVA03G01760, ONIVA03G01770, ONIVA03G01780, ONIVA03G01810, ONIVA03G01860, ONIVA03G01870, ONIVA03G01880, ONIVA03G01920, ONIVA03G01940, ONIVA03G01950, ONIVA03G01970, ONIVA03G01990, ONIVA03G02050, ONIVA03G02060, ONIVA03G02090, ONIVA03G02100, ONIVA03G02130, ONIVA03G02140, ONIVA03G02170, ONIVA03G02270, ONIVA03G02390,
ONIVA03G02400, ONIVA03G02450, ONIVA03G02460, ONIVA03G02470, ONIVA03G02490, ONIVA03G02550, ONIVA03G02570, ONIVA03G02580, ONIVA03G02600, ONIVA03G02610, ONIVA03G02630, ONIVA03G02670, ONIVA03G02700, ONIVA03G02720, ONIVA03G02810, ONIVA03G02830, ONIVA03G02860, ONIVA03G02940, ONIVA03G03030, ONIVA03G03080, ONIVA03G03110, ONIVA03G03140, ONIVA03G03160, ONIVA03G03170, ONIVA03G03180,
ONIVA03G03200, ONIVA03G03220, ONIVA03G03290, ONIVA03G03310, ONIVA03G03320, ONIVA03G03440, ONIVA03G03450, ONIVA03G03500, ONIVA03G03520, ONIVA03G03530, ONIVA03G03600, ONIVA03G03620, ONIVA03G03640, ONIVA03G03690, ONIVA03G03700, ONIVA03G03710, ONIVA03G03730, ONIVA03G03750, ONIVA03G03770, ONIVA03G03790, ONIVA03G03850, ONIVA03G03870, ONIVA03G03900, ONIVA03G03920, ONIVA03G03930,
ONIVA03G03940, ONIVA03G03980, ONIVA03G04020, ONIVA03G04040, ONIVA03G04050, ONIVA03G04060, ONIVA03G04100, ONIVA03G04120, ONIVA03G04130, ONIVA03G04160, ONIVA03G04180, ONIVA03G04190, ONIVA03G04200, ONIVA03G04210, ONIVA03G04230, ONIVA03G04330, ONIVA03G04340, ONIVA03G04380, ONIVA03G04390, ONIVA03G04420, ONIVA03G04460, ONIVA03G04500, ONIVA03G04610, ONIVA03G04630, ONIVA03G04640,
ONIVA03G04650, ONIVA03G04690, ONIVA03G04700, ONIVA03G04720, ONIVA03G04730, ONIVA03G04740, ONIVA03G04750, ONIVA03G04770, ONIVA03G04780, ONIVA03G04830, ONIVA03G04890, ONIVA03G04910, ONIVA03G04940, ONIVA03G04990, ONIVA03G05010, ONIVA03G05030, ONIVA03G05050, ONIVA03G05060, ONIVA03G05100, ONIVA03G05110, ONIVA03G05140, ONIVA03G05170, ONIVA03G05200, ONIVA03G05220, ONIVA03G05240,
ONIVA03G05260, ONIVA03G05270, ONIVA03G05280, ONIVA03G05290, ONIVA03G05320, ONIVA03G05330, ONIVA03G05360, ONIVA03G05370, ONIVA03G05400, ONIVA03G05410, ONIVA03G05420, ONIVA03G05430, ONIVA03G05460, ONIVA03G05510, ONIVA03G05530, ONIVA03G05540, ONIVA03G05560, ONIVA03G05570, ONIVA03G05620, ONIVA03G05640, ONIVA03G05650, ONIVA03G05660, ONIVA03G05670, ONIVA03G05680, ONIVA03G05690,
ONIVA03G05720, ONIVA03G05740, ONIVA03G05810, ONIVA03G05830, ONIVA03G05840, ONIVA03G05850, ONIVA03G05880, ONIVA03G05940, ONIVA03G05950, ONIVA03G05980, ONIVA03G05990, ONIVA03G06000, ONIVA03G06020, ONIVA03G06050, ONIVA03G06100, ONIVA03G06110, ONIVA03G06150, ONIVA03G06160, ONIVA03G06180, ONIVA03G06200, ONIVA03G06240, ONIVA03G06310, ONIVA03G06320, ONIVA03G06340, ONIVA03G06350,
ONIVA03G06420, ONIVA03G06440, ONIVA03G06490, ONIVA03G06500, ONIVA03G06510, ONIVA03G06560, ONIVA03G06620, ONIVA03G06640, ONIVA03G06690, ONIVA03G06700, ONIVA03G06710, ONIVA03G06720, ONIVA03G06740, ONIVA03G06790, ONIVA03G06870, ONIVA03G06950, ONIVA03G06960, ONIVA03G06970, ONIVA03G07000, ONIVA03G07010, ONIVA03G07020, ONIVA03G07050, ONIVA03G07060, ONIVA03G07160, ONIVA03G07170,
ONIVA03G07200, ONIVA03G07210, ONIVA03G07220, ONIVA03G07300, ONIVA03G07340, ONIVA03G07350, ONIVA03G07410, ONIVA03G07430, ONIVA03G07480, ONIVA03G07500, ONIVA03G07510, ONIVA03G07530, ONIVA03G07540, ONIVA03G07550, ONIVA03G07580, ONIVA03G07590, ONIVA03G07690, ONIVA03G07700, ONIVA03G07710, ONIVA03G07720, ONIVA03G07730, ONIVA03G07740, ONIVA03G07810, ONIVA03G07820, ONIVA03G07880,
ONIVA03G07890, ONIVA03G07900, ONIVA03G07910, ONIVA03G07920, ONIVA03G07940, ONIVA03G07950, ONIVA03G07960, ONIVA03G08090, ONIVA03G08100, ONIVA03G08110, ONIVA03G08140, ONIVA03G08160, ONIVA03G08180, ONIVA03G08190, ONIVA03G08200, ONIVA03G08220, ONIVA03G08260, ONIVA03G08290, ONIVA03G08310, ONIVA03G08320, ONIVA03G08330, ONIVA03G08370, ONIVA03G08430, ONIVA03G08460, ONIVA03G08470
